L-tryptophan degradation via kynurenine pathway in Pyrenophora teres f. teres 0-1

Class: Amino-acid degradation. Proteins placed by automatic annotation (unreviewed entries).

Sub-pathway: L-kynurenine from L-tryptophan
Step 2 of 2: arylformamidase (EC 3.5.1.9). Genes: PTT_11162 (E3RQX0)
  N-formyl-L-kynurenine + H2O = L-kynurenine + formate + H(+) [RHEA:13009]
